neoxanthin biosynthesis

Organism: Linum usitatissimum
Source: FlaxCyc enzyme list, placed on PMN pathways by enzyme name (computationally predicted pathway/genome database)

Reactions in order:
1. violaxanthin => trans-neoxanthin (EC 5.3.99.9; RXN1F-155)
   enzyme: neoxanthin synthase, encoded by LUS10028476.G, LUS10009168.G
2. trans-neoxanthin => 9'-cis-neoxanthin (EC 5.2.1; RXN-8074)
   no enzyme is linked to this step in the database

Genes (2): LUS10028476.G, LUS10009168.G

Identifier: PWY-6809
Pathway class: C40 Carotenoid Biosynthesis
Linked pathways: violaxanthin -> violaxanthin, antheraxanthin and zeaxanthin interconversion
Expected taxonomic range: Viridiplantae
References: PMID 11029576, 11094161

Summary (from the reference record of this pathway):
Neoxanthin is an allenic xanthophyll recognized as the last product of carotenoid synthesis in green plants [PMID 11029576]. Neoxanthin is believed to play two key roles: i) it is a part of the light-harvesting complex (LHC) ii) it is a precursor to the plant growth hormone abscisic acid (ABA) [PMID 11094161]. Loss of neoxanthin in parasitic plants like Cuscuta, and its impact on LHC, is under investigations [PMID 14610095]. Neoxanthin synthase catalyzes the conversion of the di-epoxidated precursor violaxanthin into trans-neoxanthin. The enzyme has been isolated from Solanum tuberosum (potato) and Solanum lycopersicum (tomato)" [PMID 11029576].
